A KEGG organism pathway
Organism: Nitratidesulfovibrio vulgaris Miyazaki F (Prokaryotes > Bacteria > Thermodesulfobacteriota > Nitratidesulfovibrio)
Genes are placed on KEGG's reference pathway by orthology. The organism may not use every step.

Reaction sequence 1
1) D-Fructose 6-phosphate <=> D-Mannose 6-phosphate. D-Mannose 6-phosphate <=> D-Fructose 6-phosphate (R00772, EC 5.3.1.8). Catalysed by mannose-1-phosphate guanylyltransferase / mannose-6-phosphate isomerase: DvMF_2691.
2) D-Mannose 6-phosphate <=> D-Mannose 1-phosphate (R01818, EC 5.4.2.8). Catalysed by phosphomannomutase / phosphoglucomutase: DvMF_2673.
3) D-Mannose 1-phosphate => GDP-mannose. GTP + D-Mannose 1-phosphate <=> Diphosphate + GDP-mannose (R00885, EC 2.7.7.13). Catalysed by mannose-1-phosphate guanylyltransferase / mannose-6-phosphate isomerase: DvMF_2691.

Reaction sequence 2
1) GDP-mannose => GDP-4-dehydro-6-deoxy-D-mannose. GDP-mannose <=> GDP-4-dehydro-6-deoxy-D-mannose + H2O (R00888, EC 4.2.1.47). Catalysed by GDPmannose 4,6-dehydratase: DvMF_2694.
2) GDP-4-dehydro-6-deoxy-D-mannose => GDP-L-fucose. GDP-L-fucose + NADP+ <=> GDP-4-dehydro-6-deoxy-D-mannose + NADPH + H+ (R05692, EC 1.1.1.271). Catalysed by GDP-L-fucose synthase: DvMF_2695.

Further reactions
* D-Fructose 6-phosphate => D-Fructose 1,6-bisphosphate. ATP + D-Fructose 6-phosphate <=> ADP + D-Fructose 1,6-bisphosphate (R00756, EC 2.7.1.11). Catalysed by 6-phosphofructokinase 1: DvMF_0763.
* D-Fructose 1,6-bisphosphate => D-Fructose 6-phosphate. D-Fructose 1,6-bisphosphate + H2O <=> D-Fructose 6-phosphate + Orthophosphate (R00762, EC 3.1.3.11). Catalysed by fructose-1,6-bisphosphatase II: DvMF_0188; fructose-1,6-bisphosphatase I: DvMF_0404.
* D-Fructose 1,6-bisphosphate <=> D-Glyceraldehyde 3-phosphate. D-Fructose 1,6-bisphosphate <=> Glycerone phosphate + D-Glyceraldehyde 3-phosphate (R01068, EC 4.1.2.13). Catalysed by fructose-bisphosphate aldolase, class II: DvMF_0013; fructose-bisphosphate aldolase / 2-amino-3,7-dideoxy-D-threo-hept-6-ulosonate synthase: DvMF_1751.
* D-Glyceraldehyde 3-phosphate <=> Glycerone phosphate (R01015, EC 5.3.1.1). Catalysed by triosephosphate isomerase (TIM): DvMF_0348.
* D-Fructose 1-phosphate <=> Glycerone phosphate + D-Glyceraldehyde (R02568, EC 4.1.2.13). Catalysed by fructose-bisphosphate aldolase, class II: DvMF_0013; fructose-bisphosphate aldolase / 2-amino-3,7-dideoxy-D-threo-hept-6-ulosonate synthase: DvMF_1751.
* D-Mannose => D-Mannose 6-phosphate. Protein N(pi)-phospho-L-histidine + D-Mannose <=> Protein histidine + D-Mannose 6-phosphate (R02630, EC 2.7.1.191). Catalysed by mannose PTS system EIIA component: DvMF_0423; mannose PTS system EIIC component: DvMF_0421; mannose PTS system EIID component: DvMF_2879.
* L-Fuculose 1-phosphate => (S)-Lactaldehyde + Glycerone phosphate. L-Fuculose 1-phosphate <=> Glycerone phosphate + (S)-Lactaldehyde (R02262, EC 4.1.2.17). Catalysed by L-fuculose-phosphate aldolase: DvMF_1965.
* D-Allose 6-phosphate <=> D-Allulose 6-phosphate (R09030, EC 5.3.1.6). Catalysed by ribose 5-phosphate isomerase B: DvMF_0481.
* L-Sorbose => Sorbose 1-phosphate. Protein N(pi)-phospho-L-histidine + L-Sorbose <=> Protein histidine + Sorbose 1-phosphate (R04076, EC 2.7.1.206). Catalysed by sorbose PTS system EIIB component: DvMF_0422.

The pathway described above: Fructose and mannose metabolism - Nitratidesulfovibrio vulgaris Miyazaki F
KEGG pathway dvm00051
Class: Metabolism > Carbohydrate metabolism

Modules complete in this genome
* GDP-L-Fuc biosynthesis, GDP-Man => GDP-L-Fuc (M01016)
* GDP-Man biosynthesis, Fru-6P => GDP-Man (M01000)
